Taurine biosynthesis in Cavia porcellus

Class: Organosulfur biosynthesis. Proteins placed by automatic annotation (unreviewed entries).

Sub-pathway: hypotaurine from L-cysteine
Step 1 of 2: cysteine dioxygenase (EC 1.13.11.20). Genes: Cdo1 (H0UW05)
  L-cysteine + O2 = 3-sulfino-L-alanine + H(+) [RHEA:20441]
